Organism: Sulfitobacter mediterraneus. Proteins placed by automatic annotation (unreviewed entries).

Sub-pathway: L-glutamate from L-proline
Step 2 of 2: L-glutamate gamma-semialdehyde dehydrogenase (EC 1.2.1.88); proline dehydrogenase (EC 1.5.5.2). Genes: PM02_13790 (A0A061STG5)
  L-glutamate 5-semialdehyde + NAD(+) + H2O = L-glutamate + NADH + 2 H(+) [RHEA:30235]
  L-proline + a quinone = (S)-1-pyrroline-5-carboxylate + a quinol + H(+) [RHEA:23784]

Pathway: L-proline degradation into L-glutamate (amino-acid degradation) in Sulfitobacter mediterraneus.
